Organism: Cardamine hirsuta
Source: MapMan bin assignment (PLAZA 5.0)

Bifunctional kinase and ribonuclease (2):
CARHR107680, CARHR189060

Transcription factor (1):
CARHR035240

Regulatory mediator (6):
CARHR009290, CARHR029370, CARHR054960, CARHR175560, CARHR185570, CARHR231530

MapMan bin: Multi-process regulation > UPR (Unfolded Protein Response) signalling > IRE1-bZIP60 pathway
Identifier: 27.11.1
Parent bin: Multi-process regulation > UPR (Unfolded Protein Response) signalling
Child terms with annotated genes: Multi-process regulation > UPR (Unfolded Protein Response) signalling > IRE1-bZIP60 pathway > bifunctional protein kinase and ribonuclease (IRE1) (2); Multi-process regulation > UPR (Unfolded Protein Response) signalling > IRE1-bZIP60 pathway > transcription factor (bZIP60) (1); Multi-process regulation > UPR (Unfolded Protein Response) signalling > IRE1-bZIP60 pathway > regulatory mediator (SVB) (6)
